# Nicotinate and nicotinamide metabolism - Marinobacter flavimaris
KEGG pathway mfli00760
Organism: Marinobacter flavimaris (Prokaryotes > Bacteria > other Gammaproteobacteria > Marinobacter)
Genes are placed on KEGG's reference pathway by orthology. The organism may not use every step.
Only part of this genome's gene assignments is listed here.
Class: Metabolism > Metabolism of cofactors and vitamins

## NAD biosynthesis, aspartate => quinolinate => NAD (module M00115, partly present)
1) L-Aspartate => Iminoaspartate. L-Aspartate + Oxygen <=> Iminoaspartate + Hydrogen peroxide (R00481, EC 1.4.3.16). Catalysed by L-aspartate oxidase: nadB (ACGK9W_01195).
2) Iminoaspartate => Quinolinate. Quinolinate + 2 H2O + Orthophosphate <=> Iminoaspartate + Glycerone phosphate (R04292, EC 2.5.1.72). Catalysed by quinolinate synthase: nadA (ACGK9W_07715).
3) Quinolinate => Nicotinate D-ribonucleotide. Nicotinate D-ribonucleotide + Diphosphate + CO2 <=> Quinolinate + 5-Phospho-alpha-D-ribose 1-diphosphate (R03348, EC 2.4.2.19). Catalysed by nicotinate-nucleotide pyrophosphorylase (carboxylating): nadC (ACGK9W_03940).
4) Nicotinate D-ribonucleotide <=> Deamino-NAD+. ATP + Nicotinate D-ribonucleotide <=> Diphosphate + Deamino-NAD+ (R03005, EC 2.7.7.18). Catalysed by nicotinate-nucleotide adenylyltransferase: nadD (ACGK9W_00075).
5) Deamino-NAD+ => NAD+. Reaction R00189 or R00257.

## Further reactions
- Nicotinate D-ribonucleotide => Nicotinate D-ribonucleoside. Nicotinate D-ribonucleotide + H2O <=> Nicotinate D-ribonucleoside + Orthophosphate (R03346, EC 3.1.3.5). Catalysed by 5'/3'-nucleotidase: surE (ACGK9W_03810), surE (ACGK9W_17810).
- Deamino-NAD+ => Nicotinate D-ribonucleotide. Deamino-NAD+ + H2O <=> AMP + Nicotinate D-ribonucleotide (R03004, EC 3.6.1.22, 3.6.1.9). Catalysed by NAD+ diphosphatase: nudC (ACGK9W_01335); nucleoside triphosphate diphosphatase: mazG (ACGK9W_01285).
- NAD+ => Nicotinamide D-ribonucleotide. NAD+ + H2O <=> AMP + Nicotinamide D-ribonucleotide (R00103, EC 3.6.1.22, 3.6.1.9). Catalysed by NAD+ diphosphatase: nudC; nucleoside triphosphate diphosphatase: mazG.
- Nicotinamide D-ribonucleotide <=> NAD+. ATP + Nicotinamide D-ribonucleotide <=> Diphosphate + NAD+ (R00137, EC 2.7.7.18). Catalysed by nicotinate-nucleotide adenylyltransferase: nadD.
- NAD+ <=> NADP+. NADPH + NAD+ <=> NADP+ + NADH (R00112, EC 1.6.1.1). Catalysed by NAD(P) transhydrogenase: sthA (ACGK9W_08835).
- NAD+ <=> NADP+. NADPH + NAD+ + H+ <=> NADP+ + NADH + H+ (R13176, EC 7.1.1.1). Catalysed by proton-translocating NAD(P)+ transhydrogenase subunit beta: pntB (ACGK9W_16250).
- Nicotinamide D-ribonucleotide => Nicotinate D-ribonucleotide. Nicotinamide D-ribonucleotide + H2O <=> Nicotinate D-ribonucleotide + Ammonia (R02322, EC 3.5.1.42). Catalysed by nicotinamide-nucleotide amidase: pncC (ACGK9W_02450).
- Nicotinamide D-ribonucleotide => Nicotinamide-beta-riboside. Nicotinamide D-ribonucleotide + H2O <=> Nicotinamide-beta-riboside + Orthophosphate (R02323, EC 3.1.3.5). Catalysed by 5'/3'-nucleotidase: surE.
